Organism: Utricularia gibba
Source: MapMan bin assignment (PLAZA 5.0)

Genes assigned to this bin (5):
unitig_37.g12745 unitig_37.g13053 unitig_46.g17972 unitig_8.g3288 unitig_27.g25027

MapMan bin: Chromatin organisation > post-translational histone modification > histone deacetylation > HD1 histone deacetylase family > class-I histone deacetylase activities > histone deacetylase (HDA8)
Identifier: 12.3.2.1.1.3
Parent bin: Chromatin organisation > post-translational histone modification > histone deacetylation > HD1 histone deacetylase family > class-I histone deacetylase activities
